# Sphingolipid metabolism - Caldicellulosiruptor kronotskyensis
KEGG pathway ckn00600
Organism: Caldicellulosiruptor kronotskyensis (Prokaryotes > Bacteria > other Bacillota > Caldicellulosiruptor)
Genes are placed on KEGG's reference pathway by orthology. The organism may not use every step.
Class: Metabolism > Lipid metabolism

Reactions:
Digalactosylceramide => Galactosylceramide. Digalactosylceramide + H2O <=> Galactosylceramide + D-Galactose (R04019, EC 3.2.1.22). Catalysed by alpha-galactosidase: Calkro_0579, Calkro_1590; alpha-galactosidase: Calkro_2165.
Glucosylceramide => N-Acylsphingosine. Glucosylceramide + H2O <=> D-Glucose + N-Acylsphingosine (R01498, EC 3.2.1.45). Catalysed by glucosylceramidase: Calkro_0115.
Lactosylceramide => Glucosylceramide. Lactosylceramide + H2O <=> Glucosylceramide + D-Galactose (R03355, EC 3.2.1.23). Catalysed by beta-galactosidase: Calkro_0164, Calkro_1796.
Gangliotriaosylceramide-II3 sulfate => Lactosylceramide sulfate. Gangliotriaosylceramide-II3 sulfate + H2O <=> Lactosylceramide sulfate + N-Acetyl-D-galactosamine (R12963, EC 3.2.1.52). Catalysed by hexosaminidase: Calkro_0104.
Globoside => alpha-D-Galactosyl-(1->4)-beta-D-galactosyl-(1->4)-beta-D-glucosyl-(1<->1)-ceramide. alpha-D-Galactosyl-(1->4)-beta-D-galactosyl-(1->4)-beta-D-glucosyl-(1<->1)-ceramide + N-Acetyl-D-galactosamine <=> Globoside + H2O (R04184, EC 3.2.1.52). Catalysed by hexosaminidase: Calkro_0104.
alpha-D-Galactosyl-(1->4)-beta-D-galactosyl-(1->4)-beta-D-glucosyl-(1<->1)-ceramide => Lactosylceramide. alpha-D-Galactosyl-(1->4)-beta-D-galactosyl-(1->4)-beta-D-glucosyl-(1<->1)-ceramide + H2O <=> D-Galactose + Lactosylceramide (R03618, EC 3.2.1.22). Catalysed by alpha-galactosidase: Calkro_0579, Calkro_1590; alpha-galactosidase: Calkro_2165.
N-Acetyl-D-galactosaminyl-(N-acetylneuraminyl)-D-galactosyl-D-glucosylceramide => GM3. N-Acetyl-D-galactosaminyl-(N-acetylneuraminyl)-D-galactosyl-D-glucosylceramide + H2O <=> GM3 + N-Acetyl-D-galactosamine (R04586, EC 3.2.1.52). Catalysed by hexosaminidase: Calkro_0104.
GA2 => Lactosylceramide. GA2 + H2O <=> Lactosylceramide + N-Acetyl-D-galactosamine (R03492, EC 3.2.1.52). Catalysed by hexosaminidase: Calkro_0104.
D-Glucosylsphingosine => Sphingosine. D-Glucosylsphingosine + H2O <=> D-Glucose + Sphingosine (R13178, EC 3.2.1.45). Catalysed by glucosylceramidase: Calkro_0115.
